A KEGG organism pathway
Organism: Terrirhizobium terrae (Prokaryotes > Bacteria > Alphaproteobacteria > Terrirhizobium)
Genes are placed on KEGG's reference pathway by orthology. The organism may not use every step.

[Reactions]
  Daidzin => Daidzein. Daidzin + H2O <=> Daidzein + beta-D-Glucose (R13051, EC 3.2.1.21). Catalysed by beta-glucosidase: N7E02_04530.
  Genistin => Genistein. Genistin + H2O <=> Genistein + beta-D-Glucose (R13052, EC 3.2.1.21). Catalysed by beta-glucosidase: N7E02_04530.
  Isoquercitrin => Quercetin. Isoquercitrin + H2O <=> Quercetin + beta-D-Glucose (R13065, EC 3.2.1.21). Catalysed by beta-glucosidase: N7E02_04530.
  Naringenin 7-O-beta-D-glucoside => Naringenin. Naringenin 7-O-beta-D-glucoside + H2O <=> Naringenin + beta-D-Glucose (R13081, EC 3.2.1.21). Catalysed by beta-glucosidase: N7E02_04530.

This pathway is Degradation of flavonoids - Terrirhizobium terrae.
KEGG pathway asit00946
Class: Metabolism > Biosynthesis of other secondary metabolites
